Cationic antimicrobial peptide (CAMP) resistance - Lactobacillus intestinalis
KEGG pathway liq01503
Organism: Lactobacillus intestinalis (Prokaryotes > Bacteria > Bacilli > Lactobacillus)
Projected from a reference pathway through KEGG orthologs, so not all of it need apply to this organism.
Class: Human Diseases > Drug resistance: antimicrobial

[Interactions and regulation (reference wiring, genes placed by orthology)]
* dltD binds dltB.
* dltC binds D-Alanine.

[Genes]
* KBW87_00395: trypsin-like peptidase domain-containing protein [K04771; EC 3.4.21.107]
* dltA (KBW87_07735): D-alanine--poly(phosphoribitol) ligase subunit DltA [K03367; EC 6.1.1.13]
* dltB (KBW87_07730): D-alanyl-lipoteichoic acid biosynthesis protein DltB [K03739]
* dltC (KBW87_07725): D-alanine--poly(phosphoribitol) ligase subunit DltC [K14188; EC 6.1.1.13]
* dltD (KBW87_07720): D-alanyl-lipoteichoic acid biosynthesis protein DltD [K03740]
